Gluconeogenesis in Mycoplasma phocoeninasale

Class: Carbohydrate biosynthesis. Proteins placed by automatic annotation (unreviewed entries).

Member: triose-phosphate isomerase (EC 5.3.1.1). Genes: HGG64_02755 (A0A858U0K6)
  D-glyceraldehyde 3-phosphate = dihydroxyacetone phosphate [RHEA:18585]
